A KEGG organism pathway
Organism: Methanocella conradii (Prokaryotes > Archaea > Methanobacteriota > Methanocella)
Genes are placed on KEGG's reference pathway by orthology. The organism may not use every step.

Reaction sequence 1:
1) L-Aspartate => 4-Phospho-L-aspartate. ATP + L-Aspartate <=> ADP + 4-Phospho-L-aspartate (R00480, EC 2.7.2.4). Catalysed by aspartate kinase: lysC (Mtc_1539).
2) 4-Phospho-L-aspartate => L-Aspartate 4-semialdehyde. L-Aspartate 4-semialdehyde + Orthophosphate + NADP+ <=> 4-Phospho-L-aspartate + NADPH + H+ (R02291, EC 1.2.1.11). Catalysed by aspartate-semialdehyde dehydrogenase: asd (Mtc_0359).
3) L-Aspartate 4-semialdehyde <=> L-Homoserine. L-Homoserine + NAD+ <=> L-Aspartate 4-semialdehyde + NADH + H+ (R01773, EC 1.1.1.3). Catalysed by homoserine dehydrogenase: thrA (Mtc_1883). Alternatively: L-Homoserine + NADP+ <=> L-Aspartate 4-semialdehyde + NADPH + H+ (R01775, EC 1.1.1.3). Catalysed by homoserine dehydrogenase: thrA.
4) L-Homoserine => O-Phospho-L-homoserine. ATP + L-Homoserine <=> ADP + O-Phospho-L-homoserine (R01771, EC 2.7.1.39). Catalysed by homoserine kinase: thrB (Mtc_1003).
5) O-Phospho-L-homoserine => L-Threonine. O-Phospho-L-homoserine + H2O <=> L-Threonine + Orthophosphate (R01466, EC 4.2.3.1). Catalysed by threonine synthase: thrC-1 (Mtc_1843), thrC-2 (Mtc_2021).

Reaction sequence 2 (genes listed for only part of it):
1) 3-Phospho-D-glycerate <=> 3-Phosphonooxypyruvate. 3-Phospho-D-glycerate + NAD+ <=> 3-Phosphonooxypyruvate + NADH + H+ (R01513, EC 1.1.1.95). Catalysed by D-3-phosphoglycerate dehydrogenase / 2-oxoglutarate reductase: serA (Mtc_0048).
2) 3-Phosphonooxypyruvate <=> O-Phospho-L-serine. Reaction R04173. No gene is listed for this step.
3) O-Phospho-L-serine => L-Serine. O-Phospho-L-serine + H2O <=> L-Serine + Orthophosphate (R00582, EC 3.1.3.3). Catalysed by phosphoserine phosphatase: serB-1 (Mtc_0680).

Further reactions:
  Glycine <=> L-Serine. 5,10-Methylenetetrahydrofolate + Glycine + H2O <=> Tetrahydrofolate + L-Serine (R00945, EC 2.1.2.1). Catalysed by glycine hydroxymethyltransferase: glyA (Mtc_0679).
  L-Cystathionine <=> L-Cysteine. L-Cystathionine + H2O <=> L-Cysteine + Ammonia + 2-Oxobutanoate (R01001, EC 4.4.1.1). Catalysed by cystathionine gamma-lyase: Mtc_1605.
  Betaine aldehyde => Betaine. Betaine aldehyde + NAD+ + H2O <=> Betaine + NADH + 2 H+ (R02565, EC 1.2.1.8). Catalysed by betaine-aldehyde dehydrogenase: Mtc_2099.
  Betaine aldehyde => Betaine. Betaine aldehyde + NADP+ + H2O <=> Betaine + NADPH + 2 H+ (R02566, EC 1.2.1.8). Catalysed by betaine-aldehyde dehydrogenase: Mtc_2099.
  Dihydrolipoylprotein => Lipoylprotein. Dihydrolipoylprotein + NAD+ <=> Lipoylprotein + NADH + H+ (R03815, EC 1.8.1.4). Catalysed by dihydrolipoyl dehydrogenase: pdhD (Mtc_1893).
  L-Serine => L-Tryptophan. L-Serine + Indoleglycerol phosphate <=> L-Tryptophan + D-Glyceraldehyde 3-phosphate + H2O (R02722, EC 4.2.1.20). Catalysed by tryptophan synthase alpha chain: trpA (Mtc_0379); tryptophan synthase beta chain: trpB (Mtc_0378); tryptophan synthase beta chain: Mtc_1520.
  D-Glycerate => 2-Phospho-D-glycerate. D-Glycerate + ATP <=> 2-Phospho-D-glycerate + ADP (R08572, EC 2.7.1.165). Catalysed by glycerate 2-kinase: Mtc_1472.
  2-Phospho-D-glycerate <=> 3-Phospho-D-glycerate (R01518, EC 5.4.2.12). Catalysed by 2,3-bisphosphoglycerate-independent phosphoglycerate mutase: gpmA-1 (Mtc_1004), gpmA-2 (Mtc_1636).

Compounds on the reference map, across all species:
CO2; Ammonia; Pyruvate; Glycine; Glyoxylate; L-Aspartate; L-Serine; L-Tryptophan; L-Cysteine; Tetrahydrofolate; 2-Oxobutanoate; Choline; 5,10-Methylenetetrahydrofolate; Hydroxypyruvate; L-Threonine; 3-Phospho-D-glycerate; Sarcosine; D-Glycerate; L-Homoserine; Creatine; 5-Aminolevulinate; L-Aspartate 4-semialdehyde; Methylglyoxal; Betaine aldehyde; Guanidinoacetate; 2-Phospho-D-glycerate; Betaine; D-Serine; 1,3-Diaminopropane; O-Phospho-L-serine; N,N-Dimethylglycine; O-Phospho-L-homoserine; [Protein]-S8-aminomethyldihydrolipoyllysine; Aminoacetone; Lipoylprotein; L-Cystathionine; Phosphatidylserine; Dihydrolipoylprotein; 4-Phospho-L-aspartate; (R)-1-Aminopropan-2-ol; 3-Phosphonooxypyruvate; L-2,4-Diaminobutanoate; L-2-Amino-3-oxobutanoic acid; L-Allothreonine; Ectoine; N(gamma)-Acetyldiaminobutyrate; 5-Hydroxyectoine; N(alpha)-Acetyl-L-2,4-diaminobutyrate; (2S,3S)-2-Acetamido-3-hydroxy-4-aminobutyrate; 4-Amino-L-allothreonine

The pathway described above: Glycine, serine and threonine metabolism - Methanocella conradii
KEGG pathway mez00260
Class: Metabolism > Amino acid metabolism

Serine is derived from 3-phospho-D-glycerate, an intermediate of glycolysis, and glycine is derived from serine. Threonine is an essential amino acid, which animals cannot synthesize. In bacteria and plants, threonine is derived from aspartate.

Modules complete in this genome:
  Threonine biosynthesis, aspartate => homoserine => threonine (M00018)

Related pathways:
  Glycolysis / Gluconeogenesis; Citrate cycle (TCA cycle); Purine metabolism; Alanine, aspartate and glutamate metabolism; Cysteine and methionine metabolism; Valine, leucine and isoleucine biosynthesis; Lysine biosynthesis; Arginine and proline metabolism; D-Amino acid metabolism; Glycerophospholipid metabolism; Pyruvate metabolism; Glyoxylate and dicarboxylate metabolism; Propanoate metabolism; Methane metabolism; Porphyrin metabolism; Sulfur metabolism
